MapMan bin: Solute transport > primary active transport > ABC superfamily > ABC2 family
Species: Oryza sativa Kitaake
Database: MapMan bin assignment (PLAZA 5.0)
Identifier: 24.1.3.2
Parent bin: Solute transport > primary active transport > ABC superfamily
Child terms with annotated genes: Solute transport > primary active transport > ABC superfamily > ABC2 family > subfamily ABCA transporter (6); Solute transport > primary active transport > ABC superfamily > ABC2 family > subfamily ABCG transporter (49)

Solute transport > primary active transport > ABC superfamily > ABC2 family > subfamily ABCA transporter (6):
OsKitaake08g143700, OsKitaake09g070850, OsKitaake08g143800, OsKitaake06g200400, OsKitaake02g085200, OsKitaake08g143601

Solute transport > primary active transport > ABC superfamily > ABC2 family > subfamily ABCG transporter (49):
OsKitaake01g014900, OsKitaake01g055000, OsKitaake01g159400, OsKitaake01g187301, OsKitaake01g238300, OsKitaake01g238500, OsKitaake01g238600, OsKitaake01g238800, OsKitaake01g309000, OsKitaake01g391500, OsKitaake02g083700, OsKitaake02g143900, OsKitaake02g193200, OsKitaake03g044700, OsKitaake03g133400, OsKitaake03g133500, OsKitaake04g036700, OsKitaake04g203400, OsKitaake04g322600, OsKitaake05g015300, OsKitaake05g015500, OsKitaake05g077900, OsKitaake05g145600, OsKitaake06g167000, OsKitaake06g185300,
OsKitaake06g209000, OsKitaake06g293600, OsKitaake07g104400, OsKitaake07g165400, OsKitaake08g045500, OsKitaake08g138500, OsKitaake08g236500, OsKitaake09g058700, OsKitaake09g058800, OsKitaake09g058900, OsKitaake09g059200, OsKitaake09g134700, OsKitaake09g134800, OsKitaake10g033700, OsKitaake10g050500, OsKitaake10g113800, OsKitaake10g143800, OsKitaake11g053500, OsKitaake11g114000, OsKitaake11g180200, OsKitaake12g000100, OsKitaake12g080600, OsKitaake12g106100, OsKitaake12g145100
